EMBL GEMs Lutibacter agarilyticus DSM 29150: Energy Metabolism
Organism: Lutibacter agarilyticus DSM 29150
6 reactions and 7 genes.
The model file names no subsystems; reactions are grouped by the subsystem or pathway that their identifiers have in BiGG, VMH, KEGG or MetaCyc, so a group may be only a fragment of its pathway.

1. Menaquinone:FAD oxidoreductase
   FADH2 + Menaquinone 8 → FAD + Menaquinol 8  (cytosol)
   Genes: WP_089380790.1 and WP_089380791.1 and WP_089381393.1

2. Quinon:iron(III) oxidoreductase
   2 Fe3+ [extracellular space] + Ubiquinol [cytosol] → 2 Fe2+ [extracellular space] + 2 H+ [extracellular space] + Ubiquinone [cytosol]

3. Flavodoxin : nadp reductase
   2 Flavodoxin reduced + H+ + NADH + 2 NADP+ ⇌ 2 Flavodoxin semi oxidized + NAD+ + 2 NADPH  (cytosol)

4. Hydrogenase (menaquinone8: 2 protons)
   2 H+ [cytosol] + H2 [cytosol] + Menaquinone 8 [cytosol] → Menaquinol 8 [cytosol] + 2 H+ [extracellular space]
   Genes: WP_089382385.1 and WP_089382386.1 and WP_089382387.1

5. NAD:FAD oxidoreductase
   FADH2 + 2 NAD+ + Ferredoxin (reduced form 4:2) ⇌ FAD + 2 NADH + Ferredoxin (oxidized form 4:2)  (cytosol)
   Genes: WP_089380790.1 and WP_089380791.1

6. NADH dehydrogenase
   3 H+ [cytosol] + NADH [cytosol] + Ubiquinone [cytosol] → NAD+ [cytosol] + 2 H+ [extracellular space] + Ubiquinol [cytosol]
   Genes: WP_089382779.1